5-phospho-alpha-D-ribose 1-diphosphate biosynthesis in Maridesulfovibrio salexigens DSM 2638

Class: Metabolic intermediate biosynthesis. Proteins placed by automatic annotation (unreviewed entries).

Sub-pathway: 5-phospho-alpha-D-ribose 1-diphosphate from D-ribose 5-phosphate (route I)
Step 1 of 1: ribose-phosphate diphosphokinase (EC 2.7.6.1). Genes: prs (Desal_2925, C6C0N0)
  D-ribose 5-phosphate + ATP = 5-phospho-alpha-D-ribose 1-diphosphate + AMP + H(+) [RHEA:15609]
